Organism: Limnovirga soli. Proteins placed by automatic annotation (unreviewed entries).

Sub-pathway: L-serine from 3-phospho-D-glycerate
Step 1 of 3: phosphoglycerate dehydrogenase (EC 1.1.1.95); 2-oxoglutarate reductase (EC 1.1.1.399). Genes: serA (GD597_12975, A0A8J8JXI5)
  (2R)-3-phosphoglycerate + NAD(+) = 3-phosphooxypyruvate + NADH + H(+) [RHEA:12641]
  (R)-2-hydroxyglutarate + NAD(+) = 2-oxoglutarate + NADH + H(+) [RHEA:49612]
Step 2 of 3: phosphoserine transaminase (EC 2.6.1.52). Genes: serC (GD597_07625, A0A8J8JR01)
  O-phospho-L-serine + 2-oxoglutarate = 3-phosphooxypyruvate + L-glutamate [RHEA:14329]
  4-(phosphooxy)-L-threonine + 2-oxoglutarate = (R)-3-hydroxy-2-oxo-4-phosphooxybutanoate + L-glutamate [RHEA:16573]

Pathway: L-serine biosynthesis (amino-acid biosynthesis) in Limnovirga soli.
